# Dca1851 targets (part 1 of 2)

Organism: Dianthus caryophyllus
Source: PlantRegMap
Method: promoter scan with the factor's binding motif, no further support

Genes with the motif in their promoter (3873):
Dca21842, Dca20383, Dca42925, Dca40710, Dca10693, Dca61166, Dca57214, Dca20300, Dca41712, Dca6650, Dca12476, Dca20031, Dca54902, Dca11556, Dca19185, Dca34712, Dca11110, Dca45168, Dca3985, Dca44943, Dca45187, Dca11315, Dca9833, Dca32673, Dca24421,
Dca29415, Dca7215, Dca6203, Dca33751, Dca32004, Dca33478, Dca38563, Dca60310, Dca61987, Dca33852, Dca52889, Dca44554, Dca28179, Dca34939, Dca7389, Dca12921, Dca35887, Dca45894, Dca24841, Dca59108, Dca18278, Dca26019, Dca46284, Dca24832, Dca7518,
Dca39001, Dca3857, Dca9421, Dca1339, Dca55546, Dca36601, Dca22655, Dca19111, Dca38686, Dca57670, Dca13859, Dca23039, Dca17856, Dca58740, Dca44755, Dca37295, Dca15337, Dca52133, Dca29042, Dca45677, Dca45434, Dca49853, Dca16591, Dca4963, Dca31279,
Dca2763, Dca61559, Dca36010, Dca48365, Dca55362, Dca41376, Dca3373, Dca16018, Dca15490, Dca6390, Dca32571, Dca29826, Dca18796, Dca51871, Dca27226, Dca59115, Dca7923, Dca54342, Dca9620, Dca36198, Dca21221, Dca10724, Dca38669, Dca38580, Dca2380,
Dca44600, Dca57049, Dca18761, Dca28704, Dca41939, Dca57946, Dca50685, Dca32278, Dca12357, Dca43190, Dca19973, Dca3251, Dca10789, Dca58603, Dca56870, Dca59042, Dca13172, Dca48268, Dca43932, Dca10828, Dca11962, Dca15051, Dca37724, Dca23316, Dca13548,
Dca44409, Dca46488, Dca24696, Dca20513, Dca51699, Dca28822, Dca10825, Dca49746, Dca43600, Dca46966, Dca19149, Dca58847, Dca26563, Dca51190, Dca5751, Dca49458, Dca60128, Dca60028, Dca39228, Dca5963, Dca23548, Dca52716, Dca24798, Dca57127, Dca28863,
Dca57222, Dca44540, Dca30941, Dca22267, Dca40113, Dca41257, Dca54482, Dca34869, Dca29803, Dca5863, Dca27011, Dca58756, Dca10103, Dca52171, Dca8221, Dca7283, Dca51077, Dca25439, Dca47001, Dca27672, Dca49286, Dca19042, Dca17195, Dca6069, Dca21301,
Dca8411, Dca15680, Dca12960, Dca57092, Dca14161, Dca26199, Dca49829, Dca9254, Dca6188, Dca62012, Dca24820, Dca27522, Dca25495, Dca43935, Dca51698, Dca37510, Dca46425, Dca5227, Dca44743, Dca56479, Dca22181, Dca35531, Dca27920, Dca33846, Dca51403,
Dca32419, Dca18233, Dca44895, Dca16700, Dca48591, Dca58558, Dca14274, Dca50597, Dca37146, Dca59360, Dca23555, Dca4776, Dca4964, Dca21083, Dca3877, Dca32940, Dca2678, Dca33654, Dca11053, Dca30286, Dca51823, Dca7097, Dca60669, Dca7423, Dca40234,
Dca32446, Dca59158, Dca52351, Dca33339, Dca6598, Dca28178, Dca8320, Dca25151, Dca6498, Dca45814, Dca49786, Dca5023, Dca61733, Dca11799, Dca32000, Dca61489, Dca13683, Dca15781, Dca44370, Dca53567, Dca9133, Dca44633, Dca46687, Dca8012, Dca19025,
Dca40020, Dca9921, Dca62574, Dca53017, Dca44811, Dca28589, Dca14835, Dca10126, Dca29291, Dca11442, Dca32656, Dca52120, Dca52336, Dca31537, Dca39616, Dca60912, Dca24451, Dca5303, Dca51485, Dca53459, Dca20514, Dca17677, Dca14709, Dca19045, Dca50816,
Dca45736, Dca57010, Dca41974, Dca9723, Dca46969, Dca46207, Dca52981, Dca55916, Dca43493, Dca44352, Dca10136, Dca38384, Dca56114, Dca41380, Dca16169, Dca27642, Dca52438, Dca62531, Dca40453, Dca3874, Dca22466, Dca44112, Dca53794, Dca30896, Dca33316,
Dca1710, Dca19790, Dca37710, Dca60818, Dca55612, Dca47717, Dca21912, Dca36617, Dca60628, Dca16196, Dca36106, Dca29626, Dca3628, Dca36839, Dca16925, Dca14076, Dca18038, Dca21758, Dca50515, Dca24816, Dca43193, Dca18849, Dca49694, Dca13419, Dca53868,
Dca54658, Dca10370, Dca34108, Dca22707, Dca36114, Dca25294, Dca32056, Dca1340, Dca37330, Dca52768, Dca23770, Dca54774, Dca3288, Dca27855, Dca21787, Dca35483, Dca25508, Dca12139, Dca11702, Dca36872, Dca6941, Dca19418, Dca61192, Dca54568, Dca17712,
Dca26929, Dca39714, Dca5631, Dca31966, Dca13849, Dca44388, Dca58549, Dca11991, Dca50040, Dca2235, Dca4156, Dca23426, Dca46853, Dca37830, Dca20907, Dca6809, Dca3465, Dca4554, Dca11743, Dca31129, Dca20317, Dca24735, Dca55081, Dca8642, Dca62423,
Dca15771, Dca6862, Dca30174, Dca34769, Dca51830, Dca20616, Dca43879, Dca52299, Dca385, Dca41039, Dca20437, Dca49697, Dca50562, Dca10590, Dca56646, Dca27266, Dca58151, Dca59761, Dca24702, Dca7499, Dca29591, Dca27015, Dca48581, Dca54652, Dca41855,
Dca49696, Dca55033, Dca16088, Dca46892, Dca36103, Dca27985, Dca3568, Dca7078, Dca4689, Dca48010, Dca46918, Dca11265, Dca59739, Dca57104, Dca48100, Dca47769, Dca44379, Dca33176, Dca47434, Dca43968, Dca45227, Dca47439, Dca1159, Dca13384, Dca58210,
Dca27959, Dca1201, Dca52312, Dca34473, Dca10988, Dca32524, Dca20381, Dca9588, Dca49627, Dca52428, Dca41753, Dca30099, Dca43784, Dca52419, Dca46043, Dca50826, Dca11296, Dca33122, Dca1495, Dca34317, Dca15521, Dca31873, Dca37573, Dca61922, Dca9988,
Dca32574, Dca3200, Dca32003, Dca13737, Dca60434, Dca38726, Dca44363, Dca44340, Dca20521, Dca33888, Dca16871, Dca24924, Dca21272, Dca58534, Dca27401, Dca4650, Dca12303, Dca32002, Dca19230, Dca11883, Dca18905, Dca19108, Dca10184, Dca58244, Dca48975,
Dca3668, Dca48661, Dca20378, Dca2611, Dca50872, Dca8689, Dca15549, Dca10543, Dca32307, Dca58656, Dca22967, Dca56141, Dca4050, Dca15240, Dca45548, Dca30472, Dca19181, Dca44904, Dca44168, Dca25553, Dca9579, Dca27144, Dca5794, Dca29219, Dca16743,
Dca61118, Dca52643, Dca38459, Dca40350, Dca8550, Dca11951, Dca44556, Dca49547, Dca38525, Dca2210, Dca52463, Dca19157, Dca44172, Dca16499, Dca3708, Dca17253, Dca18776, Dca12700, Dca28689, Dca7399, Dca60318, Dca13675, Dca1279, Dca50813, Dca20545,
Dca45257, Dca15736, Dca28502, Dca2871, Dca1736, Dca42305, Dca32648, Dca51539, Dca51581, Dca23010, Dca14018, Dca43483, Dca36799, Dca27523, Dca48583, Dca30132, Dca57053, Dca16417, Dca35537, Dca40274, Dca12625, Dca48447, Dca15513, Dca39068, Dca17132,
Dca41099, Dca25887, Dca4836, Dca57617, Dca29259, Dca53623, Dca19937, Dca8219, Dca58782, Dca10119, Dca50715, Dca34304, Dca23159, Dca5044, Dca3626, Dca43835, Dca25260, Dca56882, Dca25791, Dca5931, Dca29343, Dca25108, Dca47862, Dca40280, Dca3728,
Dca8672, Dca50520, Dca46139, Dca6173, Dca1491, Dca38956, Dca16214, Dca56201, Dca53392, Dca54669, Dca21061, Dca7414, Dca30789, Dca47955, Dca32827, Dca22677, Dca40702, Dca31546, Dca37199, Dca38299, Dca56095, Dca50576, Dca9716, Dca9713, Dca7768,
Dca28690, Dca29848, Dca44287, Dca23629, Dca19197, Dca4944, Dca29405, Dca20633, Dca27173, Dca57888, Dca56959, Dca6374, Dca60118, Dca61724, Dca49583, Dca6573, Dca4981, Dca12153, Dca40309, Dca16538, Dca15776, Dca45792, Dca53498, Dca46613, Dca28077,
Dca39941, Dca16234, Dca34506, Dca47535, Dca15187, Dca59230, Dca39267, Dca43779, Dca4791, Dca6501, Dca32172, Dca60716, Dca6890, Dca9724, Dca51690, Dca45932, Dca22071, Dca49245, Dca37094, Dca105, Dca43761, Dca20804, Dca19547, Dca29009, Dca51763,
Dca48685, Dca23741, Dca16142, Dca55911, Dca1486, Dca39419, Dca7884, Dca60193, Dca17186, Dca9267, Dca37120, Dca58144, Dca2374, Dca50922, Dca47309, Dca36365, Dca21453, Dca25196, Dca50468, Dca76, Dca14109, Dca41006, Dca55591, Dca32667, Dca55938,
Dca34791, Dca50514, Dca550, Dca2153, Dca60159, Dca11619, Dca51523, Dca35037, Dca10729, Dca42277, Dca3999, Dca4794, Dca56538, Dca28419, Dca12642, Dca49514, Dca34260, Dca61269, Dca31108, Dca35201, Dca22053, Dca19135, Dca50544, Dca55198, Dca741,
Dca7918, Dca16132, Dca20320, Dca37570, Dca30450, Dca53477, Dca786, Dca19033, Dca30246, Dca57374, Dca3183, Dca22126, Dca16922, Dca47939, Dca41920, Dca13031, Dca49276, Dca25800, Dca38792, Dca38673, Dca23136, Dca24920, Dca26337, Dca1093, Dca8803,
Dca40854, Dca61600, Dca49057, Dca14895, Dca13726, Dca28494, Dca1819, Dca48431, Dca22759, Dca31572, Dca47237, Dca41603, Dca34830, Dca46184, Dca22826, Dca35920, Dca15376, Dca39011, Dca26487, Dca19845, Dca45280, Dca27197, Dca31448, Dca26292, Dca991,
Dca35566, Dca59928, Dca15185, Dca57672, Dca60673, Dca19178, Dca24, Dca1273, Dca17062, Dca12126, Dca22597, Dca41123, Dca55420, Dca19452, Dca25308, Dca17059, Dca48962, Dca38716, Dca14675, Dca46872, Dca40520, Dca38892, Dca31036, Dca34778, Dca38286,
Dca12046, Dca5194, Dca42856, Dca4353, Dca10064, Dca14905, Dca48760, Dca22086, Dca20324, Dca44136, Dca37503, Dca55175, Dca6783, Dca28466, Dca37138, Dca43015, Dca41452, Dca16193, Dca38600, Dca9638, Dca34946, Dca33301, Dca43986, Dca2919, Dca60060,
Dca19024, Dca46884, Dca25725, Dca46738, Dca50739, Dca12241, Dca19117, Dca24807, Dca40077, Dca51522, Dca48658, Dca38158, Dca57877, Dca54454, Dca9524, Dca32381, Dca21191, Dca45794, Dca61557, Dca48570, Dca37002, Dca50663, Dca19566, Dca3117, Dca26360,
Dca55234, Dca52233, Dca18896, Dca15569, Dca19216, Dca58051, Dca17617, Dca54614, Dca48329, Dca37312, Dca3936, Dca48777, Dca43701, Dca9946, Dca11186, Dca18528, Dca13191, Dca47347, Dca58803, Dca4893, Dca15471, Dca14782, Dca61320, Dca39423, Dca10347,
Dca29088, Dca2993, Dca30234, Dca57501, Dca55856, Dca30659, Dca1621, Dca44723, Dca35542, Dca7331, Dca21867, Dca5980, Dca17068, Dca58834, Dca25515, Dca24348, Dca39406, Dca23446, Dca2819, Dca19113, Dca50144, Dca49059, Dca54723, Dca43776, Dca57292,
Dca24977, Dca34305, Dca27380, Dca5104, Dca25350, Dca45508, Dca51341, Dca46885, Dca38298, Dca44906, Dca47207, Dca16274, Dca53495, Dca10310, Dca1073, Dca18051, Dca1856, Dca15340, Dca3312, Dca30996, Dca8714, Dca56869, Dca56540, Dca10790, Dca21710,
Dca38247, Dca58964, Dca12618, Dca15831, Dca41971, Dca29177, Dca28239, Dca32210, Dca56163, Dca1385, Dca462, Dca17634, Dca19707, Dca24493, Dca14135, Dca40048, Dca26554, Dca53605, Dca18780, Dca37629, Dca54726, Dca11633, Dca25519, Dca61660, Dca34852,
Dca37572, Dca44319, Dca20927, Dca26034, Dca22991, Dca41133, Dca18334, Dca16548, Dca62607, Dca44589, Dca18843, Dca53668, Dca46516, Dca39643, Dca15309, Dca31991, Dca10438, Dca53772, Dca5546, Dca6448, Dca52625, Dca42170, Dca28625, Dca42744, Dca7831,
Dca48711, Dca376, Dca22370, Dca27562, Dca10839, Dca12499, Dca22649, Dca18925, Dca56678, Dca34080, Dca53127, Dca43645, Dca27225, Dca38503, Dca10594, Dca56920, Dca44765, Dca57185, Dca40281, Dca54525, Dca34780, Dca3015, Dca46832, Dca28698, Dca55783,
Dca29034, Dca22889, Dca10332, Dca6245, Dca3763, Dca61785, Dca49885, Dca26250, Dca27252, Dca14257, Dca49845, Dca37053, Dca30438, Dca47781, Dca16121, Dca16781, Dca20636, Dca28149, Dca15247, Dca5809, Dca39685, Dca28867, Dca42404, Dca14582, Dca20289,
Dca18631, Dca27229, Dca36497, Dca1748, Dca55876, Dca9269, Dca13417, Dca35657, Dca24579, Dca20221, Dca41408, Dca55572, Dca13387, Dca19071, Dca46683, Dca9798, Dca27939, Dca11764, Dca20659, Dca1095, Dca31704, Dca51199, Dca34049, Dca62042, Dca47205,
Dca12802, Dca59243, Dca10621, Dca41757, Dca36322, Dca49896, Dca16784, Dca56178, Dca10112, Dca36276, Dca15652, Dca37969, Dca49247, Dca12949, Dca49929, Dca61792, Dca35705, Dca57801, Dca21109, Dca46764, Dca53072, Dca50987, Dca27223, Dca56353, Dca17572,
Dca26667, Dca53768, Dca46567, Dca21807, Dca50397, Dca56860, Dca13646, Dca60412, Dca11654, Dca42761, Dca51734, Dca32586, Dca8831, Dca3016, Dca27227, Dca14175, Dca23989, Dca5333, Dca2572, Dca44100, Dca50425, Dca865, Dca56149, Dca62623, Dca6982,
Dca49784, Dca37712, Dca84, Dca33838, Dca23655, Dca11651, Dca41222, Dca16306, Dca54224, Dca13241, Dca4015, Dca3715, Dca25429, Dca6010, Dca46592, Dca26382, Dca52691, Dca20652, Dca29386, Dca56904, Dca3418, Dca24490, Dca45143, Dca665, Dca15504,
Dca62438, Dca39877, Dca44367, Dca6990, Dca55201, Dca23517, Dca23889, Dca55922, Dca17089, Dca45876, Dca47739, Dca3464, Dca34091, Dca5583, Dca6605, Dca7534, Dca8337, Dca37277, Dca62073, Dca33117, Dca49164, Dca11373, Dca28075, Dca19795, Dca58966,
Dca9360, Dca57455, Dca24325, Dca59877, Dca14403, Dca18439, Dca25539, Dca16746, Dca26083, Dca10756, Dca3055, Dca28849, Dca18081, Dca15143, Dca5450, Dca1877, Dca55537, Dca44406, Dca36207, Dca47660, Dca5006, Dca29706, Dca12952, Dca60221, Dca4296,
Dca11545, Dca45325, Dca42241, Dca38408, Dca53122, Dca25198, Dca4171, Dca42500, Dca30723, Dca55358, Dca50285, Dca5764, Dca54038, Dca48598, Dca28199, Dca1662, Dca31336, Dca17152, Dca30965, Dca42287, Dca12674, Dca25338, Dca62368, Dca8629, Dca61663,
Dca9451, Dca19601, Dca18882, Dca15921, Dca40504, Dca57256, Dca1362, Dca29925, Dca28012, Dca10360, Dca50923, Dca22447, Dca50697, Dca13586, Dca9079, Dca17515, Dca31753, Dca37022, Dca30993, Dca23327, Dca4941, Dca34330, Dca4882, Dca19708, Dca57822,
Dca16380, Dca48358, Dca17071, Dca21349, Dca54549, Dca12368, Dca18249, Dca28756, Dca22443, Dca28631, Dca59736, Dca33302, Dca58523, Dca10447, Dca29246, Dca52053, Dca42611, Dca24075, Dca53490, Dca14608, Dca33849, Dca39344, Dca54556, Dca51577, Dca53807,
Dca10015, Dca52861, Dca53515, Dca58625, Dca10755, Dca48048, Dca43054, Dca29491, Dca36170, Dca8345, Dca44467, Dca60138, Dca26048, Dca18795, Dca8671, Dca37982, Dca8284, Dca6304, Dca44715, Dca629, Dca43445, Dca45171, Dca22436, Dca24070, Dca49396,
Dca39438, Dca35160, Dca3193, Dca50802, Dca3211, Dca2184, Dca13554, Dca43257, Dca2823, Dca193, Dca9359, Dca20773, Dca47694, Dca56700, Dca43411, Dca4321, Dca24386, Dca7978, Dca48642, Dca56051, Dca6512, Dca53696, Dca8575, Dca60420, Dca7495,
Dca41204, Dca41713, Dca9458, Dca18253, Dca25763, Dca8034, Dca12137, Dca8299, Dca12464, Dca12806, Dca16870, Dca24335, Dca6927, Dca22565, Dca46266, Dca15321, Dca3600, Dca21043, Dca19895, Dca59130, Dca27869, Dca51899, Dca45301, Dca57642, Dca59532,
Dca45884, Dca42438, Dca13515, Dca24241, Dca22453, Dca22591, Dca36019, Dca44629, Dca56950, Dca49811, Dca60308, Dca16138, Dca473, Dca57884, Dca9381, Dca19793, Dca48614, Dca36874, Dca15862, Dca53796, Dca12939, Dca17298, Dca40434, Dca19815, Dca18910,
Dca24923, Dca34382, Dca4208, Dca21663, Dca31853, Dca832, Dca42306, Dca60866, Dca14296, Dca34099, Dca40923, Dca32186, Dca32854, Dca8090, Dca3815, Dca16671, Dca49088, Dca10087, Dca38323, Dca44558, Dca37494, Dca54402, Dca43508, Dca22669, Dca23937,
Dca52252, Dca23119, Dca54356, Dca58874, Dca11195, Dca1866, Dca9081, Dca41749, Dca27936, Dca11148, Dca20033, Dca52892, Dca30919, Dca431, Dca59900, Dca47345, Dca17366, Dca4962, Dca8334, Dca25555, Dca28194, Dca52564, Dca55723, Dca37427, Dca28563,
Dca23593, Dca49425, Dca42399, Dca54023, Dca20049, Dca46108, Dca25057, Dca57782, Dca45215, Dca1373, Dca44750, Dca5616, Dca55269, Dca54328, Dca14576, Dca38607, Dca33873, Dca26481, Dca18208, Dca47626, Dca26602, Dca6482, Dca29002, Dca2215, Dca57417,
Dca27484, Dca13909, Dca29268, Dca58996, Dca8385, Dca19426, Dca36789, Dca25888, Dca51896, Dca41602, Dca33101, Dca43439, Dca42759, Dca13339, Dca7130, Dca20175, Dca50822, Dca17914, Dca28047, Dca36132, Dca25329, Dca59039, Dca16860, Dca34140, Dca139,
Dca38590, Dca7063, Dca61578, Dca61575, Dca5663, Dca46887, Dca3265, Dca59178, Dca40537, Dca23073, Dca50069, Dca50823, Dca48670, Dca3361, Dca6299, Dca58804, Dca44959, Dca46677, Dca28586, Dca49609, Dca16927, Dca37554, Dca16211, Dca57865, Dca57279,
Dca19470, Dca41482, Dca51872, Dca33288, Dca60168, Dca16657, Dca6494, Dca1831, Dca8143, Dca44233, Dca5617, Dca22147, Dca11405, Dca16757, Dca9775, Dca58048, Dca27172, Dca21997, Dca384, Dca45291, Dca14548, Dca55507, Dca16504, Dca36362, Dca9348,
Dca61722, Dca21106, Dca13102, Dca6039, Dca55188, Dca56652, Dca3641, Dca15481, Dca48750, Dca21837, Dca45418, Dca14488, Dca16578, Dca1105, Dca31049, Dca57880, Dca31625, Dca13699, Dca7900, Dca11781, Dca20348, Dca9199, Dca52647, Dca31791, Dca36465,
Dca29475, Dca14843, Dca8544, Dca57555, Dca1294, Dca10023, Dca40797, Dca32699, Dca40326, Dca19821, Dca61539, Dca21346, Dca29402, Dca6278, Dca3661, Dca61594, Dca750, Dca40946, Dca8710, Dca48182, Dca32757, Dca5007, Dca34926, Dca7948, Dca57450,
Dca873, Dca8966, Dca4714, Dca49260, Dca12277, Dca30937, Dca31093, Dca24644, Dca39110, Dca28062, Dca48821, Dca50385, Dca47166, Dca32564, Dca26182, Dca59183, Dca29120, Dca54683, Dca48258, Dca53626, Dca36288, Dca30938, Dca48087, Dca23588, Dca8448,
Dca23242, Dca20888, Dca21357, Dca38089, Dca52127, Dca53700, Dca11804, Dca55973, Dca47767, Dca50273, Dca20255, Dca51575, Dca7186, Dca44069, Dca10336, Dca6504, Dca53172, Dca58533, Dca39814, Dca19058, Dca38072, Dca30761, Dca40074, Dca52488, Dca3246,
Dca1954, Dca61537, Dca28293, Dca60835, Dca25131, Dca40503, Dca39597, Dca2551, Dca12217, Dca28335, Dca58013, Dca45697, Dca3696, Dca20650, Dca2887, Dca2406, Dca58887, Dca40279, Dca41591, Dca36999, Dca31642, Dca24853, Dca53764, Dca36767, Dca39341,
Dca22372, Dca19221, Dca56831, Dca48931, Dca34041, Dca13270, Dca46451, Dca48674, Dca28128, Dca8717, Dca15186, Dca20384, Dca45534, Dca39103, Dca61101, Dca5814, Dca47218, Dca40121, Dca11113, Dca57878, Dca31162, Dca10520, Dca19673, Dca32938, Dca45535,
Dca27382, Dca7187, Dca43495, Dca14854, Dca25774, Dca26126, Dca34987, Dca33487, Dca5221, Dca14676, Dca58530, Dca33790, Dca14964, Dca26815, Dca31400, Dca29383, Dca37464, Dca37779, Dca23448, Dca22874, Dca52605, Dca59672, Dca22706, Dca18108, Dca20520,
Dca10796, Dca51679, Dca28022, Dca47201, Dca43613, Dca1233, Dca45010, Dca54534, Dca17496, Dca1420, Dca45623, Dca13315, Dca11456, Dca40536, Dca24233, Dca45249, Dca4966, Dca4775, Dca58738, Dca61092, Dca30285, Dca56577, Dca35498, Dca19046, Dca4574,
Dca30092, Dca37981, Dca47823, Dca2496, Dca33090, Dca53640, Dca53860, Dca47140, Dca26939, Dca14533, Dca44473, Dca23657, Dca9288, Dca18525, Dca39370, Dca11141, Dca29560, Dca6262, Dca19330, Dca15001, Dca1622, Dca34509, Dca28339, Dca60988, Dca38588,
Dca6772, Dca2726, Dca46665, Dca22458, Dca56691, Dca17135, Dca12151, Dca22915, Dca1322, Dca50832, Dca48969, Dca36856, Dca53480, Dca39878, Dca5277, Dca20196, Dca46218, Dca46564, Dca12953, Dca43864, Dca51322, Dca38386, Dca43381, Dca48386, Dca960,
Dca38187, Dca24244, Dca1072, Dca55010, Dca41714, Dca56684, Dca42864, Dca27604, Dca39536, Dca52645, Dca9080, Dca50024, Dca58086, Dca62330, Dca23246, Dca17575, Dca54843, Dca16038, Dca43228, Dca29936, Dca34402, Dca49759, Dca14834, Dca1175, Dca44214,
Dca7054, Dca22816, Dca47678, Dca33144, Dca51893, Dca26150, Dca39908, Dca50331, Dca26379, Dca1857, Dca35970, Dca14931, Dca37303, Dca41190, Dca21962, Dca53389, Dca47591, Dca57871, Dca8127, Dca42407, Dca36137, Dca58405, Dca20356, Dca16842, Dca29831,
Dca3130, Dca34762, Dca57277, Dca17028, Dca27272, Dca56437, Dca55050, Dca21350, Dca19726, Dca58143, Dca7209, Dca49585, Dca24506, Dca4940, Dca44925, Dca61153, Dca27102, Dca1610, Dca14510, Dca41512, Dca61007, Dca36283, Dca6006, Dca43104, Dca27442,
Dca62457, Dca34468, Dca52975, Dca47138, Dca48149, Dca46930, Dca56892, Dca43523, Dca8699, Dca12936, Dca42207, Dca37023, Dca45612, Dca33557, Dca16521, Dca16459, Dca55787, Dca53208, Dca9786, Dca28922, Dca23514, Dca31593, Dca41141, Dca2880, Dca32490,
Dca29931, Dca43792, Dca60214, Dca37926, Dca13055, Dca15233, Dca62370, Dca52841, Dca6408, Dca10405, Dca9652, Dca58701, Dca52996, Dca45034, Dca57504, Dca1360, Dca13659, Dca38000, Dca26203, Dca3449, Dca62362, Dca26875, Dca1421, Dca26131, Dca16923,
Dca25690, Dca44321, Dca33127, Dca28946, Dca940, Dca8940, Dca7867, Dca43538, Dca49808, Dca43608, Dca9375, Dca23471, Dca30108, Dca7095, Dca41823, Dca52558, Dca46732, Dca59683, Dca59047, Dca31672, Dca48407, Dca24922, Dca36214, Dca4876, Dca55127,
Dca20644, Dca9203, Dca42649, Dca32974, Dca41953, Dca10373, Dca12667, Dca51718, Dca49316, Dca13867, Dca7299, Dca12616, Dca17032, Dca31713, Dca3832, Dca25858, Dca29286, Dca1606, Dca48083, Dca14064, Dca58688, Dca29079, Dca58368, Dca11284, Dca60513,
Dca32019, Dca7775, Dca52316, Dca12993, Dca34793, Dca47791, Dca59986, Dca10904, Dca7995, Dca40477, Dca17115, Dca37632, Dca55359, Dca47618, Dca47646, Dca17612, Dca34293, Dca19477, Dca51620, Dca29536, Dca42613, Dca42491, Dca35188, Dca16472, Dca13226,
Dca12767, Dca21004, Dca57516, Dca15775, Dca43573, Dca12752, Dca2413, Dca41377, Dca36126, Dca54511, Dca35892, Dca29413, Dca6288, Dca42989, Dca13144, Dca1838, Dca56573, Dca3717, Dca4149, Dca43832, Dca12131, Dca6192, Dca60918, Dca4091, Dca46482
